Protein modification > targeting peptide maturation > endomembrane system
Elaeis guineensis, MapMan bin assignment (PLAZA 5.0)

Identifier: 18.11.1
Parent bin: Protein modification > targeting peptide maturation
Child terms with annotated genes: Protein modification > targeting peptide maturation > endomembrane system > SPC endoplasmic signal peptidase complex (11); Protein modification > targeting peptide maturation > endomembrane system > site-1 protease (S1P) (1); Protein modification > targeting peptide maturation > endomembrane system > site-2 protease (S2P) (1); Protein modification > targeting peptide maturation > endomembrane system > signal peptidase (SPP) (10); Protein modification > targeting peptide maturation > endomembrane system > gamma secretase complex (6)

Protein modification > targeting peptide maturation > endomembrane system > SPC endoplasmic signal peptidase complex (11):
- p5.00_sc00001_p0737
- p5.00_sc00004_p0271
- p5.00_sc00005_p0005
- p5.00_sc00008_p0090
- p5.00_sc00013_p0176
- p5.00_sc00014_p0065
- p5.00_sc00037_p0062
- p5.00_sc00058_p0038
- p5.00_sc00061_p0008
- p5.00_sc00075_p0109
- p5.00_sc00100_p0027

Protein modification > targeting peptide maturation > endomembrane system > site-1 protease (S1P) (1):
p5.00_sc00001_p0398

Protein modification > targeting peptide maturation > endomembrane system > site-2 protease (S2P) (1):
- p5.00_sc00018_p0106

Protein modification > targeting peptide maturation > endomembrane system > signal peptidase (SPP) (10):
p5.00_sc00209_p0004 p5.00_sc00017_p0170 p5.00_sc00209_p0003 p5.00_sc00174_p0030 p5.00_sc00209_p0002 p5.00_sc00155_p0003 p5.00_sc00017_p0166 p5.00_sc00134_p0098 p5.00_sc00197_p0041 p5.00_sc00738_p0002

Protein modification > targeting peptide maturation > endomembrane system > gamma secretase complex (6):
- p5.00_sc00004_p0337
- p5.00_sc00006_p0098
- p5.00_sc00289_p0002
- p5.00_sc00034_p0011
- p5.00_sc00151_p0044
- p5.00_sc00151_p0043
